# Enzyme classification > EC_5 isomerases > EC_5.3 intramolecular oxidoreductase

Organism: Zoysia japonica ssp. nagirizaki
Source: MapMan bin assignment (PLAZA 5.0)

Genes assigned to this bin (3):
- Zjn_sc00017.1.g03270.1.sm.mk
- Zjn_sc00044.1.g04310.1.sm.mkhc
- Zjn_sc00140.1.g00500.1.am.mkhc

Identifier: 50.5.3
Parent bin: Enzyme classification > EC_5 isomerases
